Glutamate metabolism in Aequorivita viscosa CGMCC 1 11023
Subsystem of EMBL GEMs Aequorivita viscosa CGMCC 1 11023, a genome-scale metabolic model of Aequorivita viscosa CGMCC 1 11023. It holds 5 reactions and 5 genes.
The model file names no subsystems; reactions are grouped by the subsystem or pathway that their identifiers have in BiGG, VMH, KEGG or MetaCyc, so a group may be only a fragment of its pathway.

1. Glutaminase, EC 6.3.5.5
   L-Glutamine + H2O -> L-Glutamate + Ammonium  (periplasm)
   Genes: WP_073214923.1

2. Glutamine synthetase, EC 6.3.1.2
   ATP + L-Glutamate + Ammonium -> ADP + L-Glutamine + H+ + Phosphate  (cytosol)
   Genes: WP_073222251.1

3. Glutaminase, EC 6.3.5.5
   L-Glutamine + H2O -> L-Glutamate + Ammonium  (cytosol)
   Genes: WP_073214335.1

4. Glutamate dehydrogenase  NAD, EC 1.4.1.4
   L-Glutamate + H2O + NAD+ -> 2-Oxoglutarate + H+ + NADH + Ammonium  (cytosol)
   Genes: WP_073218286.1

5. Glutamate dehydrogenase (NADP), EC 1.4.1.4
   L-Glutamate + H2O + NADP+ <-> 2-Oxoglutarate + H+ + NADPH + Ammonium  (cytosol)
   Genes: WP_073217940.1